Fatty acid metabolism in Trifolium subterraneum

Class: Lipid metabolism. Proteins placed by automatic annotation (unreviewed entries).

Member: long-chain-fatty-acid--CoA ligase (EC 6.2.1.3). Genes: TSUD_230150 (A0A2Z6LGL4), TSUD_16220 (A0A2Z6MN95), TSUD_16210 (A0A2Z6MW73), TSUD_63520 (A0A2Z6NGS9)
  a long-chain fatty acid + ATP + CoA = a long-chain fatty acyl-CoA + AMP + diphosphate [RHEA:15421]
Other members. Genes: TSUD_396680 (A0A2Z6N647), TSUD_395380 (A0A2Z6P193), TSUD_406800 (A0A2Z6PRI1)
